5-phospho-alpha-D-ribose 1-diphosphate biosynthesis in Arthrobacter psychrochitiniphilus

Class: Metabolic intermediate biosynthesis. Proteins placed by automatic annotation (unreviewed entries).

Sub-pathway: 5-phospho-alpha-D-ribose 1-diphosphate from D-ribose 5-phosphate (route I)
Step 1 of 1: ribose-phosphate diphosphokinase (EC 2.7.6.1). Genes: prs (CVS29_01875, A0A2V3DVK3)
  D-ribose 5-phosphate + ATP = 5-phospho-alpha-D-ribose 1-diphosphate + AMP + H(+) [RHEA:15609]
